Organism: Albidovulum denitrificans. Proteins placed by automatic annotation (unreviewed entries).

Sub-pathway: N(2)-acetyl-L-ornithine from L-glutamate
Step 1 of 4: amino-acid N-acetyltransferase (EC 2.3.1.1); glutamate N-acetyltransferase (EC 2.3.1.35). Genes: argJ (LX70_02083, A0A2S8S8V0)
  L-glutamate + acetyl-CoA = N-acetyl-L-glutamate + CoA + H(+) [RHEA:24292]
  N(2)-acetyl-L-ornithine + L-glutamate = N-acetyl-L-glutamate + L-ornithine [RHEA:15349]
Step 2 of 4: acetylglutamate kinase (EC 2.7.2.8). Genes: argB (LX70_02532, A0A2S8S636)
  N-acetyl-L-glutamate + ATP = N-acetyl-L-glutamyl 5-phosphate + ADP [RHEA:14629]
Step 3 of 4: N-acetyl-gamma-glutamyl-phosphate reductase (EC 1.2.1.38). Genes: argC (LX70_00724, A0A2S8SDL5)
  N-acetyl-L-glutamate 5-semialdehyde + phosphate + NADP(+) = N-acetyl-L-glutamyl 5-phosphate + NADPH + H(+) [RHEA:21588]
Step 4 of 4: acetylornithine transaminase (EC 2.6.1.11). Genes: argD (LX70_02723, A0A2S8S6M2)
  N(2)-acetyl-L-ornithine + 2-oxoglutarate = N-acetyl-L-glutamate 5-semialdehyde + L-glutamate [RHEA:18049]

Sub-pathway: carbamoyl phosphate from bicarbonate
Step 1 of 1: carbamoyl-phosphate synthase (glutamine-hydrolyzing) (EC 6.3.5.5). Genes: carA (LX70_00778, A0A2S8SE47)
  hydrogencarbonate + L-glutamine + 2 ATP + H2O = carbamoyl phosphate + L-glutamate + 2 ADP + phosphate + 2 H(+) [RHEA:18633]
  L-glutamine + H2O = L-glutamate + NH4(+) [RHEA:15889]
Step 1 of 1: carbamoyl-phosphate synthase (glutamine-hydrolyzing) (EC 6.3.5.5); carbamoyl-phosphate synthase (ammonia) (EC 6.3.4.16). Genes: carB (LX70_02696, A0A2S8S6K1)
  hydrogencarbonate + L-glutamine + 2 ATP + H2O = carbamoyl phosphate + L-glutamate + 2 ADP + phosphate + 2 H(+) [RHEA:18633]
  hydrogencarbonate + NH4(+) + 2 ATP = carbamoyl phosphate + 2 ADP + phosphate + 2 H(+) [RHEA:18029]

Sub-pathway: L-arginine from L-ornithine and carbamoyl phosphate
Step 2 of 3: argininosuccinate synthase (EC 6.3.4.5). Genes: argG (LX70_02023, A0A2S8S8P6)
  L-citrulline + L-aspartate + ATP = 2-(N(omega)-L-arginino)succinate + AMP + diphosphate + H(+) [RHEA:10932]
Step 3 of 3: argininosuccinate lyase (EC 4.3.2.1). Genes: argH (LX70_02426, A0A2S8S5T9)
  2-(N(omega)-L-arginino)succinate = fumarate + L-arginine [RHEA:24020]

Pathway: L-arginine biosynthesis (amino-acid biosynthesis) in Albidovulum denitrificans.
